Organism: Quercus lobata
Source: MapMan bin assignment (PLAZA 5.0)

Genes assigned to this bin (3):
- QL03p007418
- QL03p007686
- LOC115994623 (sucrose nonfermenting 4-like protein)

MapMan bin: Multi-process regulation > SnRK1-kinase regulatory system > SnRK1 protein kinase complex > regulatory subunit betagamma
Identifier: 27.3.1.4
Parent bin: Multi-process regulation > SnRK1-kinase regulatory system > SnRK1 protein kinase complex
